Organism: Anthoceros agrestis
Source: MapMan bin assignment (PLAZA 5.0)

Complex (4):
AagrBONN_evm.TU.Sc2ySwM_368.1933, AagrBONN_evm.TU.Sc2ySwM_368.1158, AagrBONN_evm.TU.Sc2ySwM_362.1384, AagrBONN_evm.TU.Sc2ySwM_368.2345

MapMan bin: RNA processing > RNA modification > mRNA methylation > adenosine N6-methylation
Identifier: 16.5.8.1
Parent bin: RNA processing > RNA modification > mRNA methylation
Child terms with annotated genes: RNA processing > RNA modification > mRNA methylation > adenosine N6-methylation > adenosine N6-methyltransferase complex (4)
